Protein lipoylation via endogenous pathway in Roseomonas mucosa

Class: Protein modification. Proteins placed by automatic annotation (unreviewed entries).

Sub-pathway: protein N(6)-(lipoyl)lysine from octanoyl-[acyl-carrier-protein]
Step 1 of 2: lipoyl(octanoyl) transferase (EC 2.3.1.181). Genes: lipB (APZ41_001315, A0A1S8DA44)
  octanoyl-[ACP] + L-lysyl-[protein] = N(6)-octanoyl-L-lysyl-[protein] + holo-[ACP] + H(+) [RHEA:17665]
Step 2 of 2: lipoyl synthase (EC 2.8.1.8). Genes: lipA (APZ41_018855, A0A1S8D203)
  [[Fe-S] cluster scaffold protein carrying a second [4Fe-4S](2+) cluster] + N(6)-octanoyl-L-lysyl-[protein] + 2 oxidized [2Fe-2S]-[ferredoxin] + 2 S-adenosyl-L-methionine + 4 H(+) = [[Fe-S] cluster scaffold protein] + N(6)-[(R)-dihydrolipoyl]-L-lysyl-[protein] + 4 Fe(3+) + 2 hydrogen sulfide + 2 5'-deoxyadenosine + 2 L-methionine + 2 reduced [2Fe-2S]-[ferredoxin] [RHEA:16585]
